Pathway: Ubiquinone and other terpenoid-quinone biosynthesis - Azospirillum lipoferum
KEGG pathway ali00130
Organism: Azospirillum lipoferum (Prokaryotes > Bacteria > Alphaproteobacteria > Azospirillum)
Projected from a reference pathway through KEGG orthologs, so not all of it need apply to this organism.
Class: Metabolism > Metabolism of cofactors and vitamins

[Ubiquinone biosynthesis, O2-independent, prokaryotes, chorismate (+ polyprenyl-PP) => ubiquinol (module M00989, partly present)]
1. Chorismate <=> 4-Hydroxybenzoate. Reaction R01302. No gene is listed for this step.
2. 4-Hydroxybenzoate + all-trans-Polyprenyl diphosphate => 4-Hydroxy-3-polyprenylbenzoate. all-trans-Polyprenyl diphosphate + 4-Hydroxybenzoate <=> 4-Hydroxy-3-polyprenylbenzoate + Diphosphate (R05000, EC 2.5.1.39). Catalysed by 4-hydroxybenzoate polyprenyltransferase: ubiA (AZOLI_0664).
3. 4-Hydroxy-3-polyprenylbenzoate => 2-Polyprenylphenol. 2-Polyprenylphenol + CO2 <=> 4-Hydroxy-3-polyprenylbenzoate (R04985, EC 4.1.1.98). Catalysed by 4-hydroxy-3-polyprenylbenzoate decarboxylase: ubiD (AZOLI_2385); flavin prenyltransferase: ubiX (AZOLI_1422).
4. 2-Polyprenylphenol => 2-Polyprenyl-6-hydroxyphenol. 2-Polyprenylphenol + Prephenate + Acceptor <=> 2-Polyprenyl-6-hydroxyphenol + Phenylpyruvate + CO2 + Reduced acceptor (R13439, EC 1.97.1.15). Catalysed by 2-(all-trans-polyprenyl)phenol 6-hydroxylase (prephenate) UbiU: AZOLI_p20723; 2-(all-trans-polyprenyl)phenol 6-hydroxylase (prephenate) UbiV: AZOLI_p20724.
5. 2-Polyprenyl-6-hydroxyphenol => 2-Polyprenyl-6-methoxyphenol. 2-Polyprenyl-6-hydroxyphenol + S-Adenosyl-L-methionine <=> 2-Polyprenyl-6-methoxyphenol + S-Adenosyl-L-homocysteine (R08769, EC 2.1.1.222). Catalysed by 2-polyprenyl-6-hydroxyphenyl methylase / 3-demethylubiquinone-9 3-methyltransferase: ubiG (AZOLI_2864).
6. 2-Polyprenyl-6-methoxyphenol => 2-Methoxy-6-all-trans-polyprenyl-1,4-benzoquinol. 2-Polyprenyl-6-methoxyphenol + Prephenate + Acceptor <=> 2-Methoxy-6-all-trans-polyprenyl-1,4-benzoquinol + Phenylpyruvate + CO2 + Reduced acceptor (R13440, EC 1.97.1.15). Catalysed by 2-(all-trans-polyprenyl)phenol 6-hydroxylase (prephenate) UbiU: AZOLI_p20723; 2-(all-trans-polyprenyl)phenol 6-hydroxylase (prephenate) UbiV: AZOLI_p20724.
7. 2-Methoxy-6-all-trans-polyprenyl-1,4-benzoquinol => 5-Methoxy-2-methyl-3-(all-trans-polyprenyl)benzene-1,4-diol. S-Adenosyl-L-methionine + 2-Methoxy-6-all-trans-polyprenyl-1,4-benzoquinol <=> S-Adenosyl-L-homocysteine + 5-Methoxy-2-methyl-3-(all-trans-polyprenyl)benzene-1,4-diol (R09737, EC 2.1.1.201). Catalysed by demethylmenaquinone methyltransferase / 2-methoxy-6-polyprenyl-1,4-benzoquinol methylase: ubiE (AZOLI_0096).
8. 5-Methoxy-2-methyl-3-(all-trans-polyprenyl)benzene-1,4-diol => 3-Demethylubiquinol. 5-Methoxy-2-methyl-3-(all-trans-polyprenyl)benzene-1,4-diol + Prephenate + Acceptor <=> 3-Demethylubiquinol + Phenylpyruvate + CO2 + Reduced acceptor (R13441, EC 1.97.1.15). Catalysed by 2-(all-trans-polyprenyl)phenol 6-hydroxylase (prephenate) UbiU: AZOLI_p20723; 2-(all-trans-polyprenyl)phenol 6-hydroxylase (prephenate) UbiV: AZOLI_p20724.
9. 3-Demethylubiquinol => Ubiquinol. S-Adenosyl-L-methionine + 3-Demethylubiquinol <=> S-Adenosyl-L-homocysteine + Ubiquinol (R12657, EC 2.1.1.64). Catalysed by 2-polyprenyl-6-hydroxyphenyl methylase / 3-demethylubiquinone-9 3-methyltransferase: ubiG.

[Ubiquinone biosynthesis, prokaryotes, chorismate (+ polyprenyl-PP) => ubiquinol (module M00117, partly present)]
1. Chorismate <=> 4-Hydroxybenzoate. Reaction R01302. No gene is listed for this step.
2. 4-Hydroxybenzoate + all-trans-Polyprenyl diphosphate => 4-Hydroxy-3-polyprenylbenzoate. Reaction R05000 (ubiA), as in step 2 of module M00989.
3. 4-Hydroxy-3-polyprenylbenzoate => 2-Polyprenylphenol. Reaction R04985 (ubiD, ubiX), as in step 3 of module M00989.
4. 2-Polyprenylphenol => 2-Polyprenyl-6-hydroxyphenol. Reaction R08768. No gene is listed for this step.
5. 2-Polyprenyl-6-hydroxyphenol => 2-Polyprenyl-6-methoxyphenol. Reaction R08769 (ubiG), as in step 5 of module M00989.
6. 2-Polyprenyl-6-methoxyphenol => 2-Methoxy-6-all-trans-polyprenyl-1,4-benzoquinol. 2-Polyprenyl-6-methoxyphenol + Oxygen <=> 2-Methoxy-6-all-trans-polyprenyl-1,4-benzoquinol + H2O (R12658, EC 1.14.13.-). Catalysed by 2-octaprenyl-6-methoxyphenol hydroxylase: ubiH (AZOLI_p40633).
7. 2-Methoxy-6-all-trans-polyprenyl-1,4-benzoquinol => 5-Methoxy-2-methyl-3-(all-trans-polyprenyl)benzene-1,4-diol. Reaction R09737 (ubiE), as in step 7 of module M00989.
8. 5-Methoxy-2-methyl-3-(all-trans-polyprenyl)benzene-1,4-diol => 3-Demethylubiquinol. 5-Methoxy-2-methyl-3-(all-trans-polyprenyl)benzene-1,4-diol + Reduced acceptor + Oxygen <=> 3-Demethylubiquinol + Acceptor + H2O (R12067, EC 1.14.99.60). Catalysed by 3-demethoxyubiquinol 3-hydroxylase: AZOLI_0236.
9. 3-Demethylubiquinol => Ubiquinol. Reaction R12657 (ubiG), as in step 9 of module M00989.

[Further reactions]
- Chorismate <=> Isochorismate (R01717, EC 5.4.4.2). Catalysed by salicylate biosynthesis isochorismate synthase: pchA (AZOLI_p20165).
- Demethylmenaquinol => Menaquinol. Demethylmenaquinol + S-Adenosyl-L-methionine <=> Menaquinol + S-Adenosyl-L-homocysteine (R09736, EC 2.1.1.163). Catalysed by demethylmenaquinone methyltransferase / 2-methoxy-6-polyprenyl-1,4-benzoquinol methylase: ubiE.
- Phylloquinone => Phylloquinol. Phylloquinone + NADH + H+ <=> Phylloquinol + NAD+ (R03816, EC 1.6.5.2). Catalysed by NAD(P)H dehydrogenase (quinone): wrbA (AZOLI_p30493).
- Links 2-Polyprenyl-3-methyl-6-methoxy-1,4-benzoquinone and 2-Polyprenyl-3-methyl-5-hydroxy-6-methoxy-1,4-benzoquinone. 2-Polyprenyl-3-methyl-6-methoxy-1,4-benzoquinone + Reduced acceptor + Oxygen <=> 2-Polyprenyl-3-methyl-5-hydroxy-6-methoxy-1,4-benzoquinone + Acceptor + H2O (R08775, EC 1.14.13.-). Catalysed by 3-demethoxyubiquinol 3-hydroxylase: AZOLI_0236.
- Menaquinone => Menaquinol. Menaquinone + H+ + NADH <=> Menaquinol + NAD+ (R02964, EC 1.6.5.2). Catalysed by NAD(P)H dehydrogenase (quinone): wrbA.
- 3-(4-Hydroxyphenyl)pyruvate => Homogentisate. 3-(4-Hydroxyphenyl)pyruvate + Oxygen <=> Homogentisate + CO2 (R02521, EC 1.13.11.27). Catalysed by 4-hydroxyphenylpyruvate dioxygenase: hpd (AZOLI_p40392).
- 4-Hydroxybenzoyl-CoA => 4-Hydroxybenzoate. 4-Hydroxybenzoyl-CoA + H2O <=> 4-Hydroxybenzoate + CoA (R01301, EC 3.1.2.23). Catalysed by 4-hydroxybenzoyl-CoA thioesterase: AZOLI_p40108.
- 2-Polyprenyl-6-methoxyphenol + Oxygen <=> 2-Polyprenyl-6-methoxy-1,4-benzoquinone + H2O (R08773, EC 1.14.13.-). Catalysed by 2-octaprenyl-6-methoxyphenol hydroxylase: ubiH.
- 2-Polyprenyl-6-methoxy-1,4-benzoquinone + S-Adenosyl-L-methionine <=> 2-Polyprenyl-3-methyl-6-methoxy-1,4-benzoquinone + S-Adenosyl-L-homocysteine (R08774). Catalysed by demethylmenaquinone methyltransferase / 2-methoxy-6-polyprenyl-1,4-benzoquinol methylase: ubiE.

[Other genes on the map]
- AZOLI_p20722: conserved protein of unknown function, Lipid-binding domain [K24843]
